EMBL GEMs Actinomadura flavalba DSM 45200: Amino acids and related molecules
Organism: Actinomadura flavalba DSM 45200
6 reactions and 4 genes.
The model file names no subsystems; reactions are grouped by the subsystem or pathway that their identifiers have in BiGG, VMH, KEGG or MetaCyc, so a group may be only a fragment of its pathway.

1. Dihydroxy acid dehydratase  2 3 dihydroxy 3 methylpentanoate
   (R)-2,3-Dihydroxy-3-methylpentanoate => H2O + R 2 Oxo 3 methylpentanoate  (cytosol)

2. Isoleucine dehydrogenase, EC 1.4.1.20, 1.4.1.9
   H2O + L-Isoleucine + NAD+ <=> H+ + NADH + Ammonium + R 2 Oxo 3 methylpentanoate  (cytosol)
   Genes: WP_026313561.1

3. Gamma glutamyltransferase, EC 3.4.19, 3.4.19.13
   Reduced glutathione + H2O <=> Cys-Gly + L-Glutamate  (extracellular space)
   Genes: WP_081639821.1

4. Imidazolonepropionase, EC 3.5.2, 3.5.2.7
   H2O + 4-Imidazolone-5-propanoate => N-Formimidoyl-L-glutamate  (cytosol)
   Genes: WP_018655407.1

5. Ornithine transaminase, EC 2.6.1.13
   2-Oxoglutarate + L Ornithine => L-Glutamate + L-Glutamate 5-semialdehyde  (cytosol)
   Genes: WP_081639874.1

6. Ornithine transacetylase, EC 2.3.1.35
   N2-Acetyl-L-ornithine + L-Glutamate <=> N-Acetyl-L-glutamate + L Ornithine  (cytosol)

Genes: WP_081639821.1, WP_026313561.1, WP_018655407.1, WP_081639874.1